Siroheme biosynthesis in Fusobacterium equinum

Class: Porphyrin-containing compound metabolism. Proteins placed by automatic annotation (unreviewed entries).

Sub-pathway: sirohydrochlorin from precorrin-2
Step 1 of 1: precorrin-2 dehydrogenase (EC 1.3.1.76). Genes: HMPREF3206_01706 (A0A133N892)
  precorrin-2 + NAD(+) = sirohydrochlorin + NADH + 2 H(+) [RHEA:15613]
